Pathway: Biosynthesis of various plant secondary metabolites - Allomuricauda ruestringensis
KEGG pathway mrs00999
Organism: Allomuricauda ruestringensis (Prokaryotes > Bacteria > Bacteroidota > Flagellimonas)
The steps and any description are KEGG's general ones. This genome's genes are matched to them by orthology.
Class: Metabolism > Biosynthesis of other secondary metabolites

## Reactions
  L-Methionine => S-Adenosyl-L-methionine. Orthophosphate + Diphosphate + S-Adenosyl-L-methionine <=> ATP + L-Methionine + H2O (R00177, EC 2.5.1.6). Catalysed by S-adenosylmethionine synthetase: Murru_1950.
  cis-beta-D-Glucosyl-2-hydroxycinnamate => cis-2-Hydroxycinnamate. cis-beta-D-Glucosyl-2-hydroxycinnamate + H2O <=> cis-2-Hydroxycinnamate + D-Glucose (R04998, EC 3.2.1.21). Catalysed by beta-glucosidase: Murru_2270, Murru_2802.
